Ether lipid biosynthesis in Mycetomoellerius zeteki

Class: Glycerolipid metabolism. Proteins placed by automatic annotation (unreviewed entries).

Member: alkylglycerone-phosphate synthase (EC 2.5.1.26). Genes: ALC60_06735 (A0A151X1B3)
  a long chain fatty alcohol + a 1-acylglycerone 3-phosphate = a 1-O-alkylglycerone 3-phosphate + a long-chain fatty acid + H(+) [RHEA:36171]
